Proline biosynthesis in Elusimicrobium minutum Pei191

Genome GCF_000020145.1 (Other_Bacteria); 3 of 4 orthologous groups present.

- ProB, Glutamate 5-kinase (COG0263; EC 2.7.2.11): EMIN_RS07025 (WP_012415546.1, 270 aa)
  L-glutamate + ATP = L-glutamyl 5-phosphate + ADP
- ProA, Gamma-glutamyl phosphate reductase (COG0014; EC 1.2.1.41): EMIN_RS07030 (WP_012415547.1, 415 aa)
  L-glutamate 5-semialdehyde + phosphate + NADP(+) = L-glutamyl 5-phosphate + NADPH + H(+)
- ProC, Pyrroline-5-carboxylate reductase (COG0345; EC 1.5.1.2): EMIN_RS07035 (WP_012415548.1, 263 aa)
  (1) L-proline + NAD(+) = (S)-1-pyrroline-5-carboxylate + NADH + 2 H(+). (2) L-proline + NADP(+) = (S)-1-pyrroline-5-carboxylate + NADPH + 2 H(+)
Not found in this genome: OCDMu (COG2423)
